Organism: Peribacillus butanolivorans PHB-7a, genome GCF_003410415.1 (Bacilli); 40 of 67 orthologous groups of one pathway present.

- DusA, tRNA-dihydrouridine synthase (COG0042; EC 1.3.1.91): DTO10_RS12175 (WP_053348971.1, 332 aa), DTO10_RS22680 (WP_180319928.1, 327 aa)
  (1) 5,6-dihydrouridine(20) in tRNA + NADP(+) = uridine(20) in tRNA + NADPH + H(+). (2) 5,6-dihydrouridine(20) in tRNA + NAD(+) = uridine(20) in tRNA + NADH + H(+)
- MiaA, tRNA A37 N6-isopentenylltransferase MiaA (COG0324; EC 2.5.1.75): DTO10_RS21235 (WP_098175277.1, 328 aa)
  adenosine(37) in tRNA + dimethylallyl diphosphate = N(6)-dimethylallyladenosine(37) in tRNA + diphosphate
- MiaB, tRNA A37 methylthiotransferase MiaB (COG0621; EC 2.8.4.3): DTO10_RS03550 (WP_098177887.1, 445 aa), DTO10_RS21020 (WP_053345400.1, 514 aa)
  N(6)-dimethylallyladenosine(37) in tRNA + (sulfur carrier)-SH + AH2 + 2 S-adenosyl-L-methionine = 2-methylsulfanyl-N(6)-dimethylallyladenosine(37) in tRNA + (sulfur carrier)-H + 5'-deoxyadenosine + L-methionine + A + S-adenosyl-L-homocysteine + 2 H(+)
- TsaB, tRNA A37 threonylcarbamoyladenosine modification protein TsaB (COG1214): DTO10_RS13310 (WP_116821300.1, 230 aa)
- TsaC, tRNA A37 threonylcarbamoyladenosine synthetase subunit TsaC/SUA5/YrdC (COG0009; EC 2.7.7.87): DTO10_RS10750 (WP_098177143.1, 349 aa)
  L-threonine + hydrogencarbonate + ATP = L-threonylcarbamoyladenylate + diphosphate + H2O
- TsaD, tRNA A37 threonylcarbamoyltransferase TsaD (COG0533; EC 2.3.1.234): DTO10_RS13320 (WP_053348960.1, 337 aa)
  L-threonylcarbamoyladenylate + adenosine(37) in tRNA = N(6)-L-threonylcarbamoyladenosine(37) in tRNA + AMP + H(+)
- TsaE, tRNA A37 threonylcarbamoyladenosine biosynthesis protein TsaE (COG0802): DTO10_RS13305 (WP_053348963.1, 150 aa)
- TcdA, tRNA A37 threonylcarbamoyladenosine dehydratase (COG1179): DTO10_RS04140 (WP_053347117.1, 253 aa)
- Trm11, tRNA G10 N-methylase Trm11 (COG1041; EC 2.1.1.214): DTO10_RS18960 (WP_116821714.1, 317 aa)
  guanosine(10) in tRNA + S-adenosyl-L-methionine = N(2)-methylguanosine(10) in tRNA + S-adenosyl-L-homocysteine + H(+)
- TrmB, tRNA G46 N7-methylase TrmB (COG0220; EC 2.1.1.33): DTO10_RS05430 (WP_053348155.1, 212 aa)
  guanosine(46) in tRNA + S-adenosyl-L-methionine = N(7)-methylguanosine(46) in tRNA + S-adenosyl-L-homocysteine
- TrmD, tRNA G37 N-methylase TrmD (COG0336; EC 2.1.1.228): DTO10_RS20470 (WP_098175364.1, 244 aa)
  guanosine(37) in tRNA + S-adenosyl-L-methionine = N(1)-methylguanosine(37) in tRNA + S-adenosyl-L-homocysteine + H(+)
- MnmA, tRNA U34 2-thiouridine synthase MnmA/TrmU, contains the PP-loop ATPase domain (COG0482; EC 2.8.1.13): DTO10_RS03850 (WP_053347059.1, 371 aa)
  S-sulfanyl-L-cysteinyl-[protein] + uridine(34) in tRNA + AH2 + ATP = 2-thiouridine(34) in tRNA + L-cysteinyl-[protein] + A + AMP + diphosphate + H(+)
- MnmE, tRNA U34 5-carboxymethylaminomethyl modifying GTPase MnmE/TrmE (COG0486): DTO10_RS11695 (WP_053348311.1, 461 aa)
- MnmG, tRNA U34 5-carboxymethylaminomethyl modifying enzyme MnmG/GidA (COG0445): DTO10_RS11690 (WP_116821255.1, 628 aa)
- PcnB, tRNA nucleotidyltransferase/poly(A) polymerase (COG0617; EC 2.7.7.72): DTO10_RS02185 (WP_098176844.1, 397 aa)
  a tRNA precursor + 2 CTP + ATP = a tRNA with a 3' CCA end + 3 diphosphate
- QueA, S-adenosylmethionine:tRNA-ribosyltransferase-isomerase (queuine synthetase) (COG0809; EC 2.4.99.17): DTO10_RS04235 (WP_098177931.1, 342 aa)
  7-aminomethyl-7-carbaguanosine(34) in tRNA + S-adenosyl-L-methionine = epoxyqueuosine(34) in tRNA + adenine + L-methionine + 2 H(+)
- QueC, 7-cyano-7-deazaguanine synthase (queuosine biosynthesis) (COG0603; EC 6.3.4.20): DTO10_RS05825 (WP_053348157.1, 220 aa), DTO10_RS23420 (WP_116821973.1, 660 aa)
  7-carboxy-7-carbaguanine + NH4(+) + 2 ATP = 7-cyano-7-carbaguanine + 2 AMP + 2 diphosphate + 2 H(+)
- QueD, 6-pyruvoyl-tetrahydropterin synthase (COG0720; EC 4.1.2.50): DTO10_RS05820 (WP_053347411.1, 156 aa)
  7,8-dihydroneopterin 3'-triphosphate + H2O = 6-carboxy-5,6,7,8-tetrahydropterin + triphosphate + acetaldehyde + 2 H(+)
- QueE, 7-carboxy-7-deazaguanine synthase NrdG/QueE (COG0602; EC:4.3.99.3): DTO10_RS05815 (WP_098175696.1, 242 aa)
  6-carboxy-5,6,7,8-tetrahydropterin + H(+) = 7-carboxy-7-carbaguanine + NH4(+)
- QueFC, NADPH-dependent 7-cyano-7-deazaguanine reductase QueF, C-terminal domain (COG0780; EC 1.7.1.13): DTO10_RS14310 (WP_053344304.1, 166 aa)
  7-aminomethyl-7-carbaguanine + 2 NADP(+) = 7-cyano-7-carbaguanine + 2 NADPH + 3 H(+)
- QueG, Epoxyqueuosine reductase QueG (queuosine biosynthesis) (COG1600; EC 1.17.99.6): DTO10_RS16390 (WP_098176603.1, 379 aa)
  epoxyqueuosine(34) in tRNA + AH2 = queuosine(34) in tRNA + A + H2O
- SpoU, tRNA G18 (ribose-2'-O)-methylase SpoU (COG0566; EC 2.1.1.34): DTO10_RS04845 (WP_053347236.1, 252 aa), DTO10_RS12265 (WP_056521815.1, 247 aa)
  guanosine(18) in tRNA + S-adenosyl-L-methionine = 2'-O-methylguanosine(18) in tRNA + S-adenosyl-L-homocysteine + H(+)
- TadA, tRNA(Arg) A34 adenosine deaminase TadA (COG0590; EC 3.5.4.33): DTO10_RS00490 (WP_162878625.1, 155 aa), DTO10_RS11825 (WP_057219375.1, 168 aa), DTO10_RS26495 (WP_116822209.1, 150 aa)
  adenosine(34) in tRNA + H2O + H(+) = inosine(34) in tRNA + NH4(+)
- RluF, tRNA(Tyr)-35 pseudouridylate synthase RluF (COG1187): DTO10_RS02540 (WP_053346825.1, 246 aa), DTO10_RS05680 (WP_098175717.1, 240 aa), DTO10_RS14210 (WP_098176978.1, 235 aa)
- Tgt, Queuine/archaeosine tRNA-ribosyltransferase (COG0343; EC 2.4.2.29): DTO10_RS04230 (WP_053347133.1, 379 aa)
  7-aminomethyl-7-carbaguanine + guanosine(34) in tRNA = 7-aminomethyl-7-carbaguanosine(34) in tRNA + guanine
- TilS, tRNA(Ile)-lysidine synthase TilS/MesJ or tRNA-C32 2-thiocytidine synthase TtcA (COG0037; EC 6.3.4.19;EC 2.8.1.-): DTO10_RS12120 (WP_098177757.1, 464 aa)
  cytidine(34) in tRNA(Ile2) + L-lysine + ATP = lysidine(34) in tRNA(Ile2) + AMP + diphosphate + H(+)
- TmcAL, tRNA(Met) C34-N4-acetylcytidine synthase TmcAL (COG1323; EC 6.3.4.-): DTO10_RS20000 (WP_098175419.1, 402 aa)
- Trm4, tRNA-C34 or C48 C5-methylase Trm4/Trm9 (COG0144; EC:2.1.1.229;EC 2.1.1.-): DTO10_RS20290 (WP_098175383.1, 450 aa)
  5-(carboxymethyl)uridine(34) in tRNA + S-adenosyl-L-methionine = 5-(2-methoxy-2-oxoethyl)uridine(34) in tRNA + S-adenosyl-L-homocysteine
- TrmA, tRNA/tmRNA/rRNA uracil-C5-methylase, TrmA/RlmC/RlmD family (COG2265; EC 2.1.1.35;EC 2.1.1.189;EC 2.1.1.190): DTO10_RS13910 (WP_098177016.1, 456 aa), DTO10_RS14685 (WP_098176918.1, 460 aa)
  uridine(54) in tRNA + S-adenosyl-L-methionine = 5-methyluridine(54) in tRNA + S-adenosyl-L-homocysteine + H(+); uridine(747) in 23S rRNA + S-adenosyl-L-methionine = 5-methyluridine(747) in 23S rRNA + S-adenosyl-L-homocysteine + H(+); uridine(1939) in 23S rRNA + S-adenosyl-L-methionine = 5-methyluridine(1939) in 23S rRNA + S-adenosyl-L-homocysteine + H(+)
- TrmFO, Folate-dependent tRNA-U54 methylase TrmFO/GidA (COG1206; EC 2.1.1.74): DTO10_RS20540 (WP_056526731.1, 435 aa)
  (1) uridine(54) in tRNA + (6R)-5,10-methylene-5,6,7,8-tetrahydrofolate + NADH + H(+) = 5-methyluridine(54) in tRNA + (6S)-5,6,7,8-tetrahydrofolate + NAD(+). (2) uridine(54) in tRNA + (6R)-5,10-methylene-5,6,7,8-tetrahydrofolate + NADPH + H(+) = 5-methyluridine(54) in tRNA + (6S)-5,6,7,8-tetrahydrofolate + NADP(+)
- Dcm, tRNA-C38 C5-methylase DNMT2/TRDMT1 (COG0270; EC 2.1.1.204): DTO10_RS06605 (WP_116820937.1, 415 aa), DTO10_RS16695 (WP_218973249.1, 247 aa)
  cytidine(38) in tRNA + S-adenosyl-L-methionine = 5-methylcytidine(38) in tRNA + S-adenosyl-L-homocysteine + H(+)
- CmoM, tRNA-U34 5-carboxymethoxyuridine methylase CmoM (COG2227; EC:2.1.1.-): DTO10_RS03645 (WP_056528588.1, 247 aa), DTO10_RS11240 (WP_244923545.1, 395 aa)
- TapT, tRNA-U47 aminocarboxypropyltransferase TapT (COG1187; EC:2.5.1.25): DTO10_RS02540 (WP_053346825.1, 246 aa), DTO10_RS05680 (WP_098175717.1, 240 aa), DTO10_RS14210 (WP_098176978.1, 235 aa)
  a uridine in tRNA + S-adenosyl-L-methionine = a 3-[(3S)-3-amino-3-carboxypropyl]uridine in tRNA + S-methyl-5'-thioadenosine + H(+)
- TrmK, tRNA-A22 N1-methylase (COG2384; EC 2.1.1.217): DTO10_RS03415 (WP_116820723.1, 235 aa)
  adenosine(22) in tRNA + S-adenosyl-L-methionine = N(1)-methyladenosine(22) in tRNA + S-adenosyl-L-homocysteine + H(+)
- TrmL, tRNA(Leu) C34 or U34 (ribose-2'-O)-methylase TrmL, contains SPOUT domain (COG0219; EC 2.1.1.207): DTO10_RS16400 (WP_053344672.1, 162 aa)
  (1) cytidine(34) in tRNA + S-adenosyl-L-methionine = 2'-O-methylcytidine(34) in tRNA + S-adenosyl-L-homocysteine + H(+). (2) 5-carboxymethylaminomethyluridine(34) in tRNA(Leu) + S-adenosyl-L-methionine = 5-carboxymethylaminomethyl-2'-O-methyluridine(34) in tRNA(Leu) + S-adenosyl-L-homocysteine + H(+)
- TrmN6, tRNA1(Val) A37 N6-methylase TrmN6 (COG4123; EC 2.1.1.223): DTO10_RS11925 (WP_116821263.1, 247 aa)
  adenosine(37) in tRNA1(Val) + S-adenosyl-L-methionine = N(6)-methyladenosine(37) in tRNA1(Val) + S-adenosyl-L-homocysteine + H(+)
- TrmR, tRNA 5-hydroxyU34 O-methylase TrmR/YrrM (COG4122; EC 2.1.1.-): DTO10_RS03785 (WP_116820742.1, 221 aa), DTO10_RS07340 (WP_098176011.1, 219 aa)
- Trm14, tRNA-G6 N2-methylase Trm14 (COG0116; EC 2.1.1.256): DTO10_RS02045 (WP_056524964.1, 382 aa)
  guanosine(6) in tRNA + S-adenosyl-L-methionine = N(2)-methylguanosine(6) in tRNA + S-adenosyl-L-homocysteine + H(+)
- TruA, tRNA-U38,U39,U40 pseudouridine synthase TruA (COG0101; EC 5.4.99.12): DTO10_RS12515 (WP_098174987.1, 246 aa), DTO10_RS23000 (WP_116821928.1, 245 aa)
  uridine(38/39/40) in tRNA = pseudouridine(38/39/40) in tRNA
- TruB, tRNA-U55 pseudouridine synthase TruB (COG0130; EC 5.4.99.25): DTO10_RS20825 (WP_098175324.1, 306 aa)
  uridine(55) in tRNA = pseudouridine(55) in tRNA
Not found in this genome: MiaE (COG4445), Bud32 (COG3642), Pcc1 (COG2892), MnmC (COG4121), CCA1 (COG1746), Cgi121 (COG1617), Gcd14 (COG2519), Pus10 (COG1258), SEN2 (COG1676), SelU (COG2603), Tan1 (COG1818), Thg1 (COG4021), TiaS (COG1571), TmcA (COG1444), Trl1 (COG5324), Trm5 (COG2520), Trm7 (COG0293), TrmJ (COG0565), CmoB (COG0500), TrmO (COG1720), TrmY (COG1901), Trm1 (COG1867), Trm10 (COG2419), TruD (COG0585), Tyw1 (COG0731), Tyw3 (COG1590),  (COG2117)

Pathway or system: tRNA modification.
